# RNA polymerase - Qipengyuania citrea
KEGG pathway qci03020
Organism: Qipengyuania citrea (Prokaryotes > Bacteria > Alphaproteobacteria > Qipengyuania)
Derived from the reference map by orthology, which does not show that the pathway is active here.
Class: Genetic Information Processing > Transcription

## Genes
* rpoB (NCF85_12540): DNA-directed RNA polymerase subunit beta [K03043; EC 2.7.7.6]
* rpoC (NCF85_12535): DNA-directed RNA polymerase subunit beta' [K03046; EC 2.7.7.6]
* NCF85_04095: DNA-directed RNA polymerase subunit alpha [K03040; EC 2.7.7.6]
* rpoZ (NCF85_11145): DNA-directed RNA polymerase subunit omega [K03060; EC 2.7.7.6]
